EMBL GEMs Pseudoruegeria aquimaris CECT 7680, a genome-scale metabolic model of Pseudoruegeria aquimaris CECT 7680: subsystems with one or two reactions
The model file names no subsystems; reactions are grouped by the subsystem or pathway that their identifiers have in BiGG, VMH, KEGG or MetaCyc, so a group may be only a fragment of its pathway.

Benzoate degradation
- CoA + 3-Oxoadipyl-CoA → Acetyl-CoA + Succinyl-CoA in the cytosol. 3-oxoadipyl-CoA thiolase (EC 2.3.1.174), encoded by WP_085866824.1 or WP_085869883.1.

Nucleotide Metabolism
- AMP + Inorganic triphosphate ⇌ ADP + Diphosphate in the cytosol. Adenylate kinase (Inorganic triphosphate) (EC 2.7.4.3), encoded by WP_085868449.1 or WP_085869050.1.
- ATP + Ammonium + UTP → ADP + CTP + 2 H+ + Phosphate in the cytosol. CTP synthase  NH3 (EC 6.3.4.2), encoded by WP_085867085.1.

Purine metabolism (De novo)
- 5-amino-1-(5-phospho-D-ribosyl)imidazole + ATP + CO2 + H2O → 5-amino-1-(5-phospho-D-ribosyl)imidazole-4-carboxylate + ADP + 2 H+ + Phosphate in the cytosol. Phosphoribosylaminoimidazole carboxylase  ATP dependent, encoded by WP_085869975.1 and WP_085869976.1.

Stickland Reaction
- 2-Oxoglutarate + D-Alanine ⇌ D-Glutamate + Pyruvate in the cytosol. D-alanine transaminase (EC 2.6.1.21), encoded by WP_085868351.1.

Redox Metabolism
- Formaldehyde + H2O + NAD+ → Formate + 2 H+ + NADH in the cytosol. Aldehyde dehydrogenase  formaldehyde  NAD (EC 1.2.1.46), encoded by WP_085867996.1 or WP_085869095.1.

Ubiquinone Biosynthesis
- 2-Demethylmenaquinone 8 + S-Adenosyl-L-methionine + H+ → S-Adenosyl-L-homocysteine + Menaquinol 8 in the cytosol. S-adenosylmethione:2-demthylmenaquinone methyltransferase (menaquinone 8), encoded by WP_085868274.1.

Respiratory chain
- 2 H+ [cytosol] + 2 Ferricytochrome c-553 [cytosol] + Menaquinol 6 [cytosol] → 4 H+ [extracellular space] + Menaquinone 6 [cytosol] + 2 Ferrocytochrome c-553 [cytosol]. BC10 new, no gene assigned.
- H+ + NADPH + Menaquinone 6 → NADP+ + Menaquinol 6 in the cytosol. NADPHQR, encoded by WP_085868628.1.

Glycine, serine and threonine metabolism
- Betaine aldehyde + H2O + NAD+ → Glycine betaine + 2 H+ + NADH in the cytosol. Betaine-aldehyde dehydrogenase (EC 1.2.1.8), encoded by WP_085867141.1 or WP_085869313.1.
- Glycine + H+ + Lipoylprotein → CO2 + S Aminomethyldihydrolipoylprotein in the cytosol. Glycine-cleavage complex (EC 1.4.4.2), no gene assigned.

Alternate Carbon and Nitrogen source, Amines and Polyamines Metabolism
- Betaine aldehyde + H2O + NADP+ → Glycine betaine + 2 H+ + NADPH in the cytosol. Betaine-aldehyde dehydrogenase (EC 1.2.1.8), encoded by WP_085867141.1 or WP_085869313.1.
- H2O + Choline sulfate → Choline + H+ + Sulfate in the cytosol. CHOLINE-SULFATASE-RXN (EC 3.1.6.6), encoded by WP_085867066.1.

ROS Detoxification
- 2 H+ + Hydrogen peroxide + 2 Ferrocytochrome c-553 → 2 H2O + 2 Ferricytochrome c-553 in the cytosol. CCP (EC 1.11.1.5), no gene assigned.

Other Amino Acid Metabolism
- Choline + NAD+ → Betaine aldehyde + H+ + NADH in the cytosol. Choline dehydrogenase (EC 1.1.1.1), encoded by WP_085867065.1.
- L-Alanine + Reduced glutathione → Cys-Gly + 5 L Glutamyl L alanine in the cytosol. G glutamyltransferase (EC 2.3.2.2), no gene assigned.

Folate biosynthesis
- Dihydroneopterin → Glycolaldehyde + 2 Amino 4 hydroxy 6 hydroxymethyl 7 8 dihydropteridine in the cytosol. Dihydroneopterin aldolase, no gene assigned.
- 4-Aminobenzoate + 2 Amino 4 hydroxy 6 hydroxymethyl 7 8 dihydropteridine → Dihydropteroate + H2O in the cytosol. Dihydropteroate synthase, encoded by WP_085868606.1.

Riboflavin metabolism
- GTP + 3 H2O → Formate + 2 H+ + Diphosphate + 2 5 Diamino 6 hydroxy 4 5 phosphoribosylamino pyrimidine in the cytosol. GTP cyclohydrolase II, encoded by WP_085868262.1.
- H+ + H2O + 2 5 Diamino 6 hydroxy 4 5 phosphoribosylamino pyrimidine → 5-Amino-6-(5'-phosphoribosylamino)uracil + Ammonium in the cytosol. Diaminohydroxyphosphoribosylaminopyrimidine deaminase, encoded by WP_085868026.1.

Tetrahydrobiopterin
- H+ + NADH + 6,7-Dihydrobiopterin → NAD+ + Tetrahydrobiopterin in the cytosol. 6,7-dihydropteridine reductase (EC 1.5.1.34), no gene assigned.

Fatty Acid Metabolism
- ATP + 9 CoA + 7 FAD + 8 H2O + 8 NAD+ + Octadecenoate (n-C18:1) → 9 Acetyl-CoA + AMP + 7 FADH2 + 8 H+ + 8 NADH + Diphosphate in the cytosol. FAO10, no gene assigned.
- ATP + 9 CoA + 8 FAD + 8 H2O + 8 NAD+ + Octadecanoate (n-C18:0) → 9 Acetyl-CoA + AMP + 8 FADH2 + 8 H+ + 8 NADH + Diphosphate in the cytosol. Fatty acid oxidation (octadecanoate), no gene assigned.

Methane metabolism
- Formate + NAD+ → CO2 + NADH in the cytosol. Formate dehydrogenase (EC 1.2.1.2), encoded by WP_085869707.1 and WP_085869823.1.

Membrane bioenergetics
- FMN + H+ + NADPH → NADP+ + Flavin mononucleotide reduced in the cytosol. FMN reductase  NADPH dependent, no gene assigned.

Putative Transporters
- D-Galactarate [extracellular space] + H+ [extracellular space] ⇌ D-Galactarate [cytosol] + H+ [cytosol]. D-galactarte transport via proton symport, reversible, no gene assigned.

One carbon pool by folate
- 5,6,7,8-Tetrahydrofolate + S Aminomethyldihydrolipoylprotein → 5,10-Methylenetetrahydrofolate + Ammonium + Dihydrolipolprotein in the cytosol. Glycine cleavage complex (EC 2.1.2.10), encoded by WP_085867158.1 or WP_085868864.1.

Membrane Metabolism
- 5 L Glutamyl L alanine → L-Alanine + 5-Oxoproline in the cytosol. GGLUCT2, no gene assigned.

Glyoxylate and dicarboxylate metabolism
- Glyoxylate + H2O + NAD+ → 2 H+ + NADH + Oxalate in the cytosol. Glyoxylate oxidase, encoded by WP_085867996.1.

Glyoxylate Metabolism
- Glyoxylate + H+ + NADH → Glycolate + NAD+ in the cytosol. Glycolate dehydrogenase (NAD) (EC 1.1.1.79), encoded by WP_085866999.1 or WP_085869084.1 or WP_085869445.1.
- Glyoxylate + H+ + NADPH → Glycolate + NADP+ in the cytosol. Glycolate dehydrogenase (NADP) (EC 1.1.1.79), encoded by WP_085866999.1 or WP_085869084.1.

Calvin cycle/Pentose phosphate pathway
- (R)-S-Lactoylglutathione ⇌ Reduced glutathione + Methylglyoxal in the cytosol. Glyoxalase I; Ni-dependent (EC 4.4.1.5), encoded by WP_085867714.1.

Purine metabolism
- Guanosine + H2O → Guanine + D-Ribose in the cytosol. Gnnuc (EC 3.2.2.8), encoded by WP_085868153.1.

Terpenoid backbone biosynthesis
- Hydroxymethylglutaryl CoA → Acetoacetate + Acetyl-CoA in the cytosol. Hydroxymethylglutaryl-CoA lyase (EC 4.1.3.4), encoded by WP_085869355.1.

Fatty acid elongation
- Acetyl-CoA + 20 H+ + 7 Malonyl-CoA + 14 NADPH → 7 CO2 + 8 CoA + 6 H2O + Hexadecanoate (n-C16:0) + 14 NADP+ in the cytosol. B-ketoacyl synthetase (palmitate, n-C16:0) (EC 2.3.1.85), encoded by WP_085866665.1 and WP_085866789.1.

Channel-type facilitator
- Potassium [cytosol] + H+ [extracellular space] → H+ [cytosol] + Potassium [extracellular space]. Potassium transport out via proton antiport, encoded by WP_085866776.1 or WP_085866777.1 or WP_085866779.1 or WP_085866780.1 or WP_085866781.1 or WP_085866782.1.

Starch and sucrose metabolism
- H2O + Maltose → 2 D-Glucose in the cytosol. Alpha glucosidase (EC 3.2.1.20), encoded by WP_085868066.1 or WP_085868192.1.

Inositol phosphate metabolism
- D-Glucose 6-phosphate → 1D-myo-Inositol 1-phosphate in the cytosol. Myo Inositol 1 phosphate synthase (EC 5.5.1.4), no gene assigned.

1 2 Propanediol Catabolism
- CoA + NAD+ + Propanal ⇌ H+ + NADH + Propanoyl-CoA in the cytosol. Methylmalonate-semialdehyde dehydrogenase (propanol) (EC 1.2.1.87), encoded by WP_085866721.1.

Inositol Metabolism
- CoA + Malonate semialdehyde + NAD+ → Acetyl-CoA + CO2 + NADH in the cytosol. Methylmalonate-semialdehyde dehydrogenase (malonic semialdehyde) (EC 1.2.1.27), encoded by WP_085866721.1.

Energy Metabolism
- 3 H+ [cytosol] + NADH [cytosol] + Ubiquinone [cytosol] → NAD+ [cytosol] + 2 H+ [extracellular space] + Ubiquinol [cytosol]. NADH dehydrogenase, encoded by WP_085867733.1.
- FADH2 + Ubiquinone → FAD + Ubiquinol in the cytosol. Succinate dehydrogenase cytochrome b, encoded by WP_085869323.1.

Other
- H+ + Ammonia ⇌ Ammonium in the cytosol. Ammomnium proton dissociation, spontaneous (no gene).

Biomass and maintenance functions
- ATP + H2O → ADP + H+ + Phosphate in the cytosol. Nucleoside-triphosphatase (ATP) (EC 3.6.4.9), encoded by WP_085867637.1 or WP_085868534.1 or WP_085869770.1.
- ATP + H2O → ADP + H+ + Phosphate in the cytosol. ATP maintenance requirement (EC 3.6.1.15, 3.6.1.3, 3.6.1.5), spontaneous (no gene).

Glutathione metabolism
- ATP + 2 H2O + 5-Oxoproline → ADP + L-Glutamate + H+ + Phosphate in the cytosol. 5-Oxoproline amidohydrolase (ATP-hydrolysing) (ir) (EC 3.5.2.9), encoded by WP_085869682.1.

Aromatic Acid Breakdown
- Phenylacetic acid [extracellular space] ⇌ Phenylacetic acid [periplasm]. Phenylacetic acid transport via outer membrane porin, encoded by WP_085869322.1.

Gluconeogenesis
- H+ + Pyruvate + Lipoamide → CO2 + S-Acetyldihydrolipoamide in the cytosol. Pyruvate dehydrogenase (lipoamide) (EC 1.2.4.1), encoded by WP_085866729.1 or WP_085868082.1.
- CoA + S-Acetyldihydrolipoamide ⇌ Acetyl-CoA + Dihydrolipoamide in the cytosol. Pyruvate dehydrogenase (dihydrolipoamide) reversible (EC 2.3.1.12), encoded by WP_085868081.1.

Homogentisate Pathway
- O2 + L-Phenylalanine + Tetrahydrobiopterin → H2O + L-Tyrosine + 6,7-Dihydrobiopterin in the cytosol. L-Phenylalanine,tetrahydrobiopterin:oxygen oxidoreductase (4-hydroxylating) Phenylalanine, tyrosine and tryptophan biosynthesis EC:1.14.16.1, encoded by WP_085868847.1.

Respiration
- ATP + Diphosphate → ADP + Inorganic triphosphate in the cytosol. Polyphosphate kinase, encoded by WP_085867223.1 or WP_085868502.1.
- ATP + Phosphate → ADP + Diphosphate in the cytosol. Polyphosphate kinase, encoded by WP_085867223.1.

Vitamin B6 metabolism
- O2 + Pyridoxine → Hydrogen peroxide + Pyridoxal in the cytosol. Pyridoxine oxidase (EC 1.4.3.5), encoded by WP_085866842.1.

Pyridoxine Metabolism
- 2 Hydrogen peroxide + Pyridoxamine → 2 H2O + Ammonium + 0.5 O2 + Pyridoxal in the cytosol. Pyridoxal oxidase (EC 1.4.3.5), encoded by WP_085866842.1.

PEP-dependent transporter
- Phosphoenolpyruvate [cytosol] + D-Sorbitol [extracellular space] → Pyruvate [cytosol] + D-Sorbitol 6-phosphate [cytosol]. D-sorbitol transport via PEP:Pyr PTS, no gene assigned.

Secondary transporters
- H+ [extracellular space] + D-Sorbitol [extracellular space] → H+ [cytosol] + D-Sorbitol [cytosol]. D sorbitol transport in via proton symport, no gene assigned.

Cofactor Metabolism
- Isochorismate + Succinic semialdehyde → 2-Succinyl-6-hydroxy-2,4-cyclohexadiene-1-carboxylate + Pyruvate in the cytosol. SHCHCS, no gene assigned.

Alanine, aspartate and glutamate metabolism
- Pyruvate + L-Serine ⇌ L-Alanine + Hydroxypyruvate in the cytosol. Serine-pyruvate aminotransferase (EC 2.6.1.51), encoded by WP_085869740.1.

Oxidoreduction of electron transfer metabolites
- H+ + NADPH + Succinyl-CoA ⇌ CoA + NADP+ + Succinic semialdehyde in the cytosol. Succinyl-coA reductase (NADPH) (EC 1.2.1.76), encoded by WP_085867707.1.

SUCC transport
- ATP [cytosol] + H2O [cytosol] + Succinate [extracellular space] → ADP [cytosol] + H+ [cytosol] + Phosphate [cytosol] + Succinate [cytosol]. Succinate transport via ABC system, encoded by WP_085869247.1.

FUM transport
- Succinate [cytosol] + Fumarate [extracellular space] ⇌ Fumarate [cytosol] + Succinate [extracellular space]. Succinate:fumarate antiporter, no gene assigned.

Cofactor and Prosthetic Group Metabolism
- Hydrogen peroxide + Reduced thioredoxin → 2 H2O + Oxidized thioredoxin in the cytosol. Hydrogen peroxide reductase (thioredoxin) (EC 1.11.1.16), encoded by (WP_085866734.1 and WP_085867574.1) or (WP_085866734.1 and WP_085869062.1).

Pyrimidine metabolism
- DUMP + H+ + 5,10-Methylenetetrahydrofolate + NADPH → DTMP + NADP+ + 5,6,7,8-Tetrahydrofolate in the cytosol. Thymidylate synthase (FAD dependent) (EC 2.1.1.148), encoded by WP_085867710.1.

Thiamine metabolism
- H2O + Thiamin → 4-Amino-5-hydroxymethyl-2-methylpyrimidine + 4-Methyl-5-(2-hydroxyethyl)-thiazole + H+ in the cytosol. Thiaminase (EC 3.5.99.2), encoded by WP_085868296.1.

Tryptophan metabolism
- 2-Oxoglutarate + L-Tryptophan ⇌ L-Glutamate + Indolepyruvate in the cytosol. Tryptophan transaminase (EC 2.6.1.27), encoded by WP_085866844.1 or WP_085868562.1 or WP_085868713.1 or WP_085869107.1 or WP_085869470.1.

UREA CYCLE
- 2 H+ + H2O + Urea → CO2 + 2 Ammonium in the cytosol. Urease (EC 3.5.1.5), encoded by WP_085867466.1 and WP_085867467.1 and WP_085867469.1.

Transport, ABC system
- ATP [cytosol] + H2O [cytosol] + Urea [periplasm] → ADP [cytosol] + H+ [cytosol] + Phosphate [cytosol] + Urea [cytosol]. Urea transport via ABC system (periplasm), encoded by WP_085867160.1 and WP_085868568.1 and WP_085868569.1 and WP_085868570.1 and WP_085868571.1.